Organism: Manihot esculenta
Source: MapMan bin assignment (MapMan store resource 540)

Light-dependent (3):
- LOC110601006 (protochlorophyllide reductase, chloroplastic)
- LOC110610272 (protochlorophyllide reductase, chloroplastic)
- LOC110630037 (protochlorophyllide reductase)

Light-dependent chaperone (3):
- LOC110601712 (protein CHAPERONE-LIKE PROTEIN OF POR1, chloroplastic)
- LOC110614262 (protein CHAPERONE-LIKE PROTEIN OF POR1, chloroplastic)
- LOC110617073 (protein CHAPERONE-LIKE PROTEIN OF POR1, chloroplastic)

MapMan bin: Coenzyme metabolism > chlorophyll metabolism > chlorophyll biosynthesis > protochlorophyllide oxidoreductase (POR) activities
Identifier: 7.13.1.4
Parent bin: Coenzyme metabolism > chlorophyll metabolism > chlorophyll biosynthesis
Child terms with annotated genes: Coenzyme metabolism > chlorophyll metabolism > chlorophyll biosynthesis > protochlorophyllide oxidoreductase (POR) activities > light-dependent POR (3); Coenzyme metabolism > chlorophyll metabolism > chlorophyll biosynthesis > protochlorophyllide oxidoreductase (POR) activities > light-dependent POR chaperone (CPP1) (3)
